N-acetylneuraminate degradation in Paenibacillus xylanilyticus

Class: Amino-sugar metabolism. Proteins placed by automatic annotation (unreviewed entries).

Sub-pathway: D-fructose 6-phosphate from N-acetylneuraminate
Step 5 of 5: glucosamine-6-phosphate deaminase (EC 3.5.99.6). Genes: nagB (HP552_07610, A0A7Y6BVB0)
  alpha-D-glucosamine 6-phosphate + H2O = beta-D-fructose 6-phosphate + NH4(+) [RHEA:12172]
